hydroxymethylpyrimidine salvage

Organism: Ostreococcus lucimarinus
Source: OlucimarinusCyc enzyme list, placed on PMN pathways by enzyme name (computationally predicted pathway/genome database)

Identifier: PWY-6910
Synonyms: HMP salvage
Pathway class: Thiamine Diphosphate Salvage
Linked pathways: 4-amino-2-methyl-5-(diphosphooxymethyl)pyrimidine -> hydroxymethylpyrimidine salvage -> 4-amino-2-methyl-5-diphosphomethylpyrimidine biosynthesis
Evidence in the reference record: experimental

Summary (from the reference record of this pathway):
General Background Thiamin diphosphate, also known as vitamin B1, is known to play a fundamental role in energy metabolism. It is an essential cofactor for a variety of enzymes such as transketolase, pyruvate dehydrogenase, pyruvate decarboxylase, and α-ketoglutarate dehydrogenase [PMID 15326535]. Its discovery followed from the original early research on the anti-beriberi factor found in rice bran. Beriberi, a neurological disease, was particularly prevalent in Asia, where the refining of rice resulted in the removal of the thiamin-containing husk. Thiamin is synthesized de novo by microorganisms, plants and some lower eukaryotes (e.g. Plasmodium), but not by higher eukaryotes, which must obtain it through their diet. About This Pathway Since the de novo biosynthesis of thiamin diphosphate is a very complex process, many organisms possess various salvage pathways thart enable them to rescue thiamin fragments obtained from the environment. This pathway describes the salvage of hydroxymethylpyrimidine (HMP), a degradation product of thiamin that can be generated by thiaminase enzymes. The salvaged HMP is phosphorylated to form 4-amino-2-methyl-5-diphosphomethylpyrimidine, which is incorporated into the de novo thiamin biosynthetic pathway [PMID 18054064]. In most cases the salvage reaction is catalyzed by the biosynthetic enzyme that catalyzes the following reaction, which is part of the de novo pathway.

Reactions in order:
1. ATP + 4-amino-2-methyl-5-pyrimidinemethanol => H+ + ADP + 4-amino-2-methyl-5-(phosphooxymethyl)pyrimidine (EC 2.7.1.49; OHMETPYRKIN-RXN)
   enzyme: hydroxymethylpyrimidine kinase, encoded by FGENESH1_PG.C_CHR_12000067
2. 4-amino-2-methyl-5-(phosphooxymethyl)pyrimidine + ATP => 4-amino-2-methyl-5-(diphosphooxymethyl)pyrimidine + ADP (EC 2.7.4.7; PYRIMSYN3-RXN)
   enzyme: phosphomethylpyrimidine kinase, encoded by FGENESH1_PG.C_CHR_12000067

Genes (1): FGENESH1_PG.C_CHR_12000067
